Acyl-CoA hydrolysis in Haemonchus contortus
Subsystem of Haecon_GEMv0.1 (haecon-GEM), a genome-scale metabolic model of Haemonchus contortus. It holds 63 reactions and 2 genes.

reaction | equation | compartment | EC | gene rule | PMID
Lauroyl-CoA hydrolase | H2O + lauroyl-CoA => CoA + H+ + lauric acid | cytosol | 3.1.2.2 | V3C99_002586 or V3C99_017659 | -
Tridecanoyl-CoA hydrolase | H2O + tridecanoyl-CoA => CoA + H+ + tridecylic acid | cytosol | 3.1.2.2 | V3C99_002586 or V3C99_017659 | -
Myristoyl-CoA hydrolase | H2O + myristoyl-CoA => CoA + H+ + myristic acid | cytosol | 3.1.2.2 | V3C99_002586 or V3C99_017659 | -
(9E)-tetradecenoyl-CoA hydrolase | (9E)-tetradecenoyl-CoA + H2O => (9E)-tetradecenoic acid + CoA + H+ | cytosol | 3.1.2.2 | V3C99_002586 or V3C99_017659 | -
(7Z)-tetradecenoyl-CoA hydrolase | (7Z)-tetradecenoyl-CoA + H2O => (7Z)-tetradecenoic acid + CoA + H+ | cytosol | 3.1.2.2 | V3C99_002586 or V3C99_017659 | -
5-tetradecenoyl-CoA hydrolase | 5-tetradecenoyl-CoA + H2O => CoA + H+ + physeteric acid | cytosol | 3.1.2.2 | V3C99_002586 or V3C99_017659 | -
Pentadecanoyl-CoA hydrolase | H2O + pentadecanoyl-CoA => CoA + H+ + pentadecylic acid | cytosol | 3.1.2.2 | V3C99_002586 or V3C99_017659 | -
Palmitoyl-CoA hydrolase | H2O + palmitoyl-CoA => CoA + H+ + palmitate | cytosol | 3.1.2.2 | V3C99_002586 or V3C99_017659 | -
Palmitoleoyl-CoA hydrolase | H2O + palmitoleoyl-CoA => CoA + H+ + palmitolate | cytosol | 3.1.2.2 | V3C99_002586 or V3C99_017659 | -
7-hexadecenoyl-CoA hydrolase | 7-hexadecenoyl-CoA + H2O => 7-palmitoleic acid + CoA + H+ | cytosol | 3.1.2.2 | V3C99_002586 or V3C99_017659 | -
Heptadecanoyl-CoA hydrolase | H2O + heptadecanoyl-CoA => CoA + H+ + margaric acid | cytosol | 3.1.2.2 | V3C99_002586 or V3C99_017659 | -
(10Z)-heptadecenoyl-CoA hydrolase | (10Z)-heptadecenoyl-CoA + H2O => (10Z)-heptadecenoic acid + CoA + H+ | cytosol | 3.1.2.2 | V3C99_002586 or V3C99_017659 | -
9-heptadecenoyl-CoA hydrolase | 9-heptadecenoyl-CoA + H2O => 9-heptadecylenic acid + CoA + H+ | cytosol | 3.1.2.2 | V3C99_002586 or V3C99_017659 | -
Stearoyl-CoA hydrolase | H2O + stearoyl-CoA => CoA + H+ + stearate | cytosol | 3.1.2.2 | V3C99_002586 or V3C99_017659 | 10092594, 9153233, 16103133, 16940157, 10578051
(13Z)-octadecenoyl-CoA hydrolase | (13Z)-octadecenoyl-CoA + H2O => (13Z)-octadecenoic acid + CoA + H+ | cytosol | 3.1.2.2 | V3C99_002586 or V3C99_017659 | -
Cis-vaccenoyl-CoA hydrolase | cis-vaccenoyl-CoA + H2O => cis-vaccenic acid + CoA + H+ | cytosol | 3.1.2.2 | V3C99_002586 or V3C99_017659 | -
Oleoyl-CoA hydrolase | H2O + oleoyl-CoA => CoA + H+ + oleate | cytosol | 3.1.2.2 | V3C99_002586 or V3C99_017659 | -
(9E)-octadecenoyl-CoA hydrolase | (9E)-octadecenoyl-CoA + H2O => CoA + elaidate + H+ | cytosol | 3.1.2.2 | V3C99_002586 or V3C99_017659 | -
(7Z)-octadecenoyl-CoA hydrolase | (7Z)-octadecenoyl-CoA + H2O => (7Z)-octadecenoic acid + CoA + H+ | cytosol | 3.1.2.2 | V3C99_002586 or V3C99_017659 | -
(6Z,9Z)-octadecadienoyl-CoA hydrolase | (6Z,9Z)-octadecadienoyl-CoA + H2O => (6Z,9Z)-octadecadienoic acid + CoA + H+ | cytosol | 3.1.2.2 | V3C99_002586 or V3C99_017659 | -
Nonadecanoyl-CoA hydrolase | H2O + nonadecanoyl-CoA => CoA + H+ + nonadecylic acid | cytosol | 3.1.2.2 | V3C99_017659 | -
Eicosanoyl-CoA hydrolase | eicosanoyl-CoA + H2O => CoA + eicosanoate + H+ | cytosol | 3.1.2.2 | V3C99_017659 | 10092594, 9153233, 16103133, 16940157, 10578051
(13Z)-eicosenoyl-CoA hydrolase | (13Z)-eicosenoyl-CoA + H2O => (13Z)-eicosenoic acid + CoA + H+ | cytosol | 3.1.2.2 | V3C99_017659 | -
(11Z)-eicosenoyl-CoA hydrolase | (11Z)-eicosenoyl-CoA + H2O => cis-gondoic acid + CoA + H+ | cytosol | 3.1.2.2 | V3C99_017659 | -
9-eicosenoyl-CoA hydrolase | 9-eicosenoyl-CoA + H2O => 9-eicosenoic acid + CoA + H+ | cytosol | 3.1.2.2 | V3C99_017659 | -
(8Z,11Z)-eicosadienoyl-CoA hydrolase | (8Z,11Z)-eicosadienoyl-CoA + H2O => 8,11-eicosadienoic acid + CoA + H+ | cytosol | 3.1.2.2 | V3C99_017659 | -
(5Z,8Z,11Z)-eicosatrienoyl-CoA hydrolase | (5Z,8Z,11Z)-eicosatrienoyl-CoA + H2O => CoA + H+ + mead acid | cytosol | 3.1.2.2 | V3C99_017659 | -
Heneicosanoyl-CoA hydrolase | H2O + heneicosanoyl-CoA => CoA + H+ + heneicosanoic acid | cytosol | 3.1.2.2 | V3C99_017659 | -
Docosanoyl-CoA hydrolase | docosanoyl-CoA + H2O => behenic acid + CoA + H+ | cytosol | 3.1.2.2 | V3C99_017659 | 10092594, 9153233, 16103133, 16940157, 10578051
(13Z)-docosenoyl-CoA hydrolase | (13Z)-docosenoyl-CoA + H2O => cis-erucic acid + CoA + H+ | cytosol | 3.1.2.2 | V3C99_017659 | -
(11Z)-docosenoyl-CoA hydrolase | (11Z)-docosenoyl-CoA + H2O => cis-cetoleic acid + CoA + H+ | cytosol | 3.1.2.2 | V3C99_017659 | -
Tricosanoyl-CoA hydrolase | H2O + tricosanoyl-CoA => CoA + H+ + tricosanoic acid | cytosol | 3.1.2.2 | V3C99_017659 | -
Tetracosenoyl-CoA hydrolase | H2O + tetracosanoyl-CoA => CoA + H+ + lignocerate | cytosol | 3.1.2.2 | V3C99_017659 | 10092594, 9153233, 16103133, 16940157, 10578051
(15Z)-tetracosenoyl-CoA hydrolase | (15Z)-tetracosenoyl-CoA + H2O => CoA + H+ + nervonic acid | cytosol | 3.1.2.2 | V3C99_017659 | -
Hexacosanoyl-CoA hydrolase | H2O + hexacosanoyl-CoA => cerotic acid + CoA + H+ | cytosol | 3.1.2.2 | V3C99_017659 | -
Hexacosenoyl-CoA hydrolase | H2O + hexacosenoyl-CoA => CoA + H+ + ximenic acid | cytosol | 3.1.2.2 | V3C99_017659 | -
Linolenoyl-CoA hydrolase | H2O + linolenoyl-CoA => CoA + H+ + linolenate | cytosol | 3.1.2.2 | V3C99_017659 | -
(6Z,9Z,12Z,15Z)-octadecatetraenoyl-CoA hydrolase | (6Z,9Z,12Z,15Z)-octadecatetraenoyl-CoA + H2O => CoA + H+ + stearidonic acid | cytosol | 3.1.2.2 | V3C99_017659 | -
(8Z,11Z,14Z,17Z)-eicosatetraenoyl-CoA hydrolase | (8Z,11Z,14Z,17Z)-eicosatetraenoyl-CoA + H2O => CoA + H+ + omega-3-arachidonic acid | cytosol | 3.1.2.2 | V3C99_017659 | -
(5Z,8Z,11Z,14Z,17Z)-eicosapentaenoyl-CoA hydrolase | (5Z,8Z,11Z,14Z,17Z)-eicosapentaenoyl-CoA + H2O => CoA + EPA + H+ | cytosol | 3.1.2.2 | V3C99_017659 | -
(7Z,10Z,13Z,16Z,19Z)-docosapentaenoyl-CoA hydrolase | (7Z,10Z,13Z,16Z,19Z)-docosapentaenoyl-CoA + H2O => CoA + DPA + H+ | cytosol | 3.1.2.2 | V3C99_017659 | -
(9Z,12Z,15Z,18Z,21Z)-tetracosapentaenoyl-CoA hydrolase | (9Z,12Z,15Z,18Z,21Z)-tetracosapentaenoyl-CoA + H2O => (9Z,12Z,15Z,18Z,21Z)-TPA + CoA + H+ | cytosol | 3.1.2.2 | V3C99_017659 | -
(6Z,9Z,12Z,15Z,18Z,21Z)-tetracosahexaenoyl-CoA hydrolase | (6Z,9Z,12Z,15Z,18Z,21Z)-tetracosahexaenoyl-CoA + H2O => (6Z,9Z,12Z,15Z,18Z,21Z)-THA + CoA + H+ | cytosol | 3.1.2.2 | V3C99_017659 | -
(4Z,7Z,10Z,13Z,16Z,19Z)-docosahexaenoyl-CoA hydrolase | (4Z,7Z,10Z,13Z,16Z,19Z)-docosahexaenoyl-CoA + H2O => CoA + DHA + H+ | cytosol | 3.1.2.2 | V3C99_017659 | -
(11Z,14Z,17Z)-eicosatrienoyl-CoA hydrolase | (11Z,14Z,17Z)-eicosatrienoyl-CoA + H2O => (11Z,14Z,17Z)-eicosatrienoic acid + CoA + H+ | cytosol | 3.1.2.2 | V3C99_017659 | -
13,16,19-docosatrienoyl-CoA hydrolase | 13,16,19-docosatrienoyl-CoA + H2O => 13,16,19-docosatrienoic acid + CoA + H+ | cytosol | 3.1.2.2 | V3C99_017659 | -
10,13,16,19-docosatetraenoyl-CoA hydrolase | 10,13,16,19-docosatetraenoyl-CoA + H2O => 10,13,16,19-docosatetraenoic acid + CoA + H+ | cytosol | 3.1.2.2 | V3C99_017659 | -
12,15,18,21-tetracosatetraenoyl-CoA hydrolase | 12,15,18,21-tetracosatetraenoyl-CoA + H2O => 12,15,18,21-tetracosatetraenoic acid + CoA + H+ | cytosol | 3.1.2.2 | V3C99_017659 | -
Linoleoyl-CoA hydrolase | H2O + linoleoyl-CoA => CoA + H+ + linoleate | cytosol | 3.1.2.2 | V3C99_002586 or V3C99_017659 | -
Gamma-linolenoyl-CoA hydrolase | gamma-linolenoyl-CoA + H2O => CoA + gamma-linolenate + H+ | cytosol | 3.1.2.2 | V3C99_002586 or V3C99_017659 | -
Dihomo-gamma-linolenoyl-CoA hydrolase | dihomo-gamma-linolenoyl-CoA + H2O => CoA + dihomo-gamma-linolenate + H+ | cytosol | 3.1.2.2 | V3C99_002586 or V3C99_017659 | -
Arachidonyl-CoA hydrolase | arachidonyl-CoA + H2O => arachidonate + CoA + H+ | cytosol | 3.1.2.2 | V3C99_002586 or V3C99_017659 | -
(7Z,10Z,13Z,16Z)-docosatetraenoyl-CoA hydrolase | (7Z,10Z,13Z,16Z)-docosatetraenoyl-CoA + H2O => adrenic acid + CoA + H+ | cytosol | 3.1.2.2 | V3C99_017659 | -
(9Z,12Z,15Z,18Z)-tetracosatetraenoyl-CoA hydrolase | (9Z,12Z,15Z,18Z)-tetracosatetraenoyl-CoA + H2O => (9Z,12Z,15Z,18Z)-TTA + CoA + H+ | cytosol | 3.1.2.2 | V3C99_017659 | -
(6Z,9Z,12Z,15Z,18Z)-tetracosapentaenoyl-CoA hydrolase | (6Z,9Z,12Z,15Z,18Z)-tetracosapentaenoyl-CoA + H2O => (6Z,9Z,12Z,15Z,18Z)-TPA + CoA + H+ | cytosol | 3.1.2.2 | V3C99_017659 | -
(4Z,7Z,10Z,13Z,16Z)-docosapentaenoyl-CoA hydrolase | (4Z,7Z,10Z,13Z,16Z)-docosapentaenoyl-CoA + H2O => (4Z,7Z,10Z,13Z,16Z)-DPA + CoA + H+ | cytosol | 3.1.2.2 | V3C99_017659 | -
(11Z,14Z)-eicosadienoyl-CoA hydrolase | (11Z,14Z)-eicosadienoyl-CoA + H2O => (11Z,14Z)-eicosadienoic acid + CoA + H+ | cytosol | 3.1.2.2 | V3C99_017659 | -
(13Z,16Z)-docosadienoyl-CoA hydrolase | (13Z,16Z)-docosadienoyl-CoA + H2O => (13Z,16Z)-docosadienoic acid + CoA + H+ | cytosol | 3.1.2.2 | V3C99_017659 | -
10,13,16-docosatrienoyl-CoA hydrolase | 10,13,16-docosatrienoyl-CoA + H2O => 10,13,16-docosatriynoic acid + CoA + H+ | cytosol | 3.1.2.2 | V3C99_017659 | -
Propanoyl-CoA hydrolase (peroxisomal) | H2O + propanoyl-CoA => CoA + H+ + propanoate | peroxisome | 3.1.2.2 | V3C99_017659 | 11013297
Acetyl-CoA hydrolase (peroxisomal) | acetyl-CoA + H2O => acetate + CoA + H+ | peroxisome | 3.1.2.27 | V3C99_017659 | 10092594, 16756494
Formyl-CoA hydrolase | formyl-CoA + H2O => CoA + formate + H+ | peroxisome | - | - | 9166898
Formyl-CoA hydrolase | formyl-CoA + H2O => CoA + formate + H+ | cytosol | - | - | 9166898

Genes: V3C99_002586, V3C99_017659